Arginine biosynthesis - Nitrosopumilus sp. K4
KEGG pathway nip00220
Organism: Nitrosopumilus sp. K4 (Prokaryotes > Archaea > Nitrososphaerota > Nitrosopumilus)
Projected from a reference pathway through KEGG orthologs, so not all of it need apply to this organism.
Class: Metabolism > Amino acid metabolism

[Arginine biosynthesis, ornithine => arginine (module M00844, complete in this genome)]
Step 1: Carbamoyl phosphate + L-Ornithine => L-Citrulline. Carbamoyl phosphate + L-Ornithine <=> Orthophosphate + L-Citrulline (R01398, EC 2.1.3.3). Catalysed by ornithine carbamoyltransferase: argF (NsoK4_06565).
Step 2: L-Citrulline + L-Aspartate => N-(L-Arginino)succinate. ATP + L-Citrulline + L-Aspartate <=> AMP + Diphosphate + N-(L-Arginino)succinate (R01954, EC 6.3.4.5). Catalysed by argininosuccinate synthase: NsoK4_01605.
Step 3: N-(L-Arginino)succinate => L-Arginine + Fumarate. N-(L-Arginino)succinate <=> Fumarate + L-Arginine (R01086, EC 4.3.2.1). Catalysed by argininosuccinate lyase: argH (NsoK4_07540).

[Ornithine-ammonia cycle (module M00978, partly present)]
Step 1: Ammonia => L-Glutamine. ATP + L-Glutamate + Ammonia <=> ADP + Orthophosphate + L-Glutamine (R00253, EC 6.3.1.2). Catalysed by glutamine synthetase: glnA (NsoK4_09345), glnA (NsoK4_09445).
Step 2: L-Glutamine => Carbamoyl phosphate. 2 ATP + L-Glutamine + HCO3- + H2O <=> 2 ADP + Orthophosphate + L-Glutamate + Carbamoyl phosphate (R00575, EC 6.3.5.5). Catalysed by carbamoyl-phosphate synthase large subunit: carB (NsoK4_02320); carbamoyl-phosphate synthase small subunit: carA (NsoK4_02315).
Step 3: Carbamoyl phosphate => L-Citrulline. Reaction R01398 (argF), as in step 1 of module M00844.
Step 4: L-Citrulline => N-(L-Arginino)succinate. Reaction R01954 (NsoK4_01605), as in step 2 of module M00844.
Step 5: N-(L-Arginino)succinate => L-Arginine. Reaction R01086 (argH), as in step 3 of module M00844.
Step 6: L-Arginine => CO2 + Ammonia. Reaction R13308. No gene is listed for this step.

[Ornithine biosynthesis, mediated by LysW, glutamate => ornithine (module M00763, partly present)]
Step 1: L-Glutamate => LysW-L-glutamate. Reaction R10929. No gene is listed for this step.
Step 2: LysW-L-glutamate => LysW-L-glutamyl 5-phosphate. LysW-L-glutamate + ATP <=> LysW-L-glutamyl 5-phosphate + ADP (R10930, EC 2.7.2.19). Catalysed by [amino group carrier protein]-L-2-aminoadipate/L-glutamate 6-kinase: NsoK4_01585.
Step 3: LysW-L-glutamyl 5-phosphate => LysW-L-glutamate 5-semialdehyde. LysW-L-glutamyl 5-phosphate + NADPH + H+ <=> LysW-L-glutamate 5-semialdehyde + NADP+ + Orthophosphate (R10931, EC 1.2.1.106). Catalysed by [amino group carrier protein]-6-phospho-L-2-aminoadipate/5-phospho-L-glutamate reductase: NsoK4_01590.
Step 4: LysW-L-glutamate 5-semialdehyde => LysW-L-ornithine. LysW-L-glutamate 5-semialdehyde + L-Glutamate <=> LysW-L-ornithine + 2-Oxoglutarate (R10932, EC 2.6.1.-). Catalysed by [amino-group carrier protein]-gamma-(L-lysyl/L-ornithyl)-L-glutamate aminotransferase: NsoK4_01580.
Step 5: LysW-L-ornithine => L-Ornithine. LysW-L-ornithine + H2O <=> L-Ornithine + alpha-Aminoadipate carrier protein LysW (R10933, EC 3.5.1.132). Catalysed by [amino group carrier protein]-lysine/ornithine hydrolase: NsoK4_01560.

[Further reactions]
  L-Glutamate <=> Ammonia. L-Glutamate + NAD+ + H2O <=> 2-Oxoglutarate + Ammonia + NADH + H+ (R00243, EC 1.4.1.2). Catalysed by glutamate dehydrogenase: NsoK4_01505.
  L-Glutamine => Ammonia. L-Glutamine + H2O <=> L-Glutamate + Ammonia (R00256, EC 3.5.1.2, 6.3.5.5). Catalysed by carbamoyl-phosphate synthase large subunit: carB; carbamoyl-phosphate synthase small subunit: carA; phosphoribosylformylglycinamidine synthase subunit PurQ / glutaminase: purQ (NsoK4_03710).
  2-Oxoglutarate => L-Glutamate. L-Aspartate + 2-Oxoglutarate <=> Oxaloacetate + L-Glutamate (R00355, EC 2.6.1.1). Catalysed by aspartate aminotransferase: NsoK4_04285, NsoK4_05610.

[Other genes on the map]
  NsoK4_01600: lysine biosynthesis protein LysW [K05826]

[Compounds on the reference map, across all species]
CO2; Ammonia; L-Glutamate; 2-Oxoglutarate; L-Aspartate; L-Arginine; L-Glutamine; L-Ornithine; Urea; Fumarate; Carbamoyl phosphate; HCO3-; L-Citrulline; N-Acetylornithine; N-Acetyl-L-glutamate; Urea-1-carboxylate; N-Acetyl-L-glutamate 5-semialdehyde; N-(L-Arginino)succinate; N-Acetyl-L-glutamate 5-phosphate; N-Acetyl-L-citrulline; LysW-L-glutamate; LysW-L-glutamyl 5-phosphate; LysW-L-glutamate 5-semialdehyde; LysW-L-ornithine

[Modules complete in this genome]
  Arginine biosynthesis, ornithine => arginine (M00844)

[Related pathways]
  Citrate cycle (TCA cycle); Pyrimidine metabolism; Alanine, aspartate and glutamate metabolism; Arginine and proline metabolism; D-Amino acid metabolism; Nitrogen metabolism
